Organism: Lysinibacillus telephonicus. Proteins placed by automatic annotation (unreviewed entries).

Sub-pathway: N-formimidoyl-L-glutamate from L-histidine
Step 1 of 3: histidine ammonia-lyase (EC 4.3.1.3). Genes: hutH (EKG35_19765, A0A3S0HAY6)
  L-histidine = trans-urocanate + NH4(+) [RHEA:21232]
Step 2 of 3: urocanate hydratase (EC 4.2.1.49). Genes: hutU (EKG35_13185, A0A431UNV1)
  4-imidazolone-5-propanoate = trans-urocanate + H2O [RHEA:13101]
Step 3 of 3: imidazolonepropionase (EC 3.5.2.7). Genes: hutI (EKG35_13190, A0A431UPH2)
  4-imidazolone-5-propanoate + H2O = N-formimidoyl-L-glutamate [RHEA:23660]

Pathway: L-histidine degradation into L-glutamate (amino-acid degradation) in Lysinibacillus telephonicus.
